# Ribosome biogenesis in eukaryotes - Proteus columbae
KEGG pathway pcol03008
Organism: Proteus columbae (Prokaryotes > Bacteria > Enterobacteria > Proteus)
Derived from the reference map by orthology, which does not show that the pathway is active here.
Only part of this genome's gene assignments is listed here.
Class: Genetic Information Processing > Translation

Genes:
- F1325_13100: ribonuclease III [K03685; EC 3.1.26.3]
